Pyruvate fermentation in Centipeda flueggei ATCC 43531

Class: Fermentation. Proteins placed by automatic annotation (unreviewed entries).

Sub-pathway: formate from pyruvate
Step 1 of 1: formate C-acetyltransferase (EC 2.3.1.54). Genes: pflB (HMPREF0908_1536, C4V4V2)
  formate + acetyl-CoA = pyruvate + CoA [RHEA:11844]
